MapMan bin: RNA processing > organelle machinery > pre-mRNA splicing > mitochondrial RNA splicing > group-II intron splicing > type-II splicing factor (nMAT3/4)
Species: Miscanthus sinensis
Database: MapMan bin assignment (PLAZA 5.0)
Identifier: 16.11.4.2.1.3
Parent bin: RNA processing > organelle machinery > pre-mRNA splicing > mitochondrial RNA splicing > group-II intron splicing

Genes assigned to this bin (4):
Misin19G214800, Misin18G214600, Misin05G369100, Misin06G340600
